Organism: Elaeis guineensis
Source: MapMan bin assignment (PLAZA 5.0)

Subunit alpha (2):
p5.00_sc00110_p0004 p5.00_sc00481_p0006

Subunit beta (2):
p5.00_sc00008_p0237 p5.00_sc00099_p0060

MapMan bin: Protein modification > lipidation > Cys-linked prenylation > type-I protein prenyltransferase heterodimer
Identifier: 18.3.2.1
Parent bin: Protein modification > lipidation > Cys-linked prenylation
Child terms with annotated genes: Protein modification > lipidation > Cys-linked prenylation > type-I protein prenyltransferase heterodimer > subunit alpha (2); Protein modification > lipidation > Cys-linked prenylation > type-I protein prenyltransferase heterodimer > subunit beta (2)
